Archaeal ribosomal proteins in Candidatus Woesearchaeota archaeon

Genome GCA_020343615.1 (Other_Archaea); 27 of 33 orthologous groups present.

- Rpl7Ae, Ribosomal protein L7Ae (RNA K-turn-binding protein) (COG1358): JSW73_01645 (UCD04323.1, 190 aa)
- RPP1A, Ribosomal protein L12E/L44/L45/RPP1/RPP2 (COG2058): JSW73_01720 (UCD04337.1, 113 aa)
- RPL14A, Ribosomal protein L14E/L6E/L27E (COG2163): JSW73_01410 (UCD04279.1, 111 aa)
- RPL18A, Ribosomal protein L18E (COG1727): JSW73_00700 (UCD04153.1, 117 aa)
- RPL19A, Ribosomal protein L19E (COG2147): JSW73_01360 (UCD04269.1, 149 aa)
- RPL20A, Ribosomal protein L20A (L18A) (COG2157): JSW73_00300 (UCD04078.1, 56 aa)
- RPL21A, Ribosomal protein L21E (COG2139): JSW73_00260 (UCD04070.1, 101 aa)
- RPL24A, Ribosomal protein L24E (COG2075): JSW73_01655 (UCD04325.1, 52 aa)
- RPL30E, Ribosomal protein L30E (COG1911): JSW73_05600 (UCD03976.1, 84 aa)
- RPL31A, Ribosomal protein L31E (COG2097): JSW73_02440 (UCD04468.1, 149 aa)
- Rpl32e, Ribosomal protein L32E (COG1717): JSW73_01355 (UCD04268.1, 194 aa)
- RPL34A, Ribosomal protein L34E (COG2174): JSW73_01405 (UCD04278.1, 88 aa)
- Rpl35A, Ribosomal protein L35AE/L33A (COG2451): JSW73_03135 (UCD03505.1, 86 aa)
- RPL43A, Ribosomal protein L37AE/L43A (COG1997): JSW73_03425 (UCD03563.1, 71 aa)
- RPL37A, Ribosomal protein L37E (COG2126): JSW73_00385 (UCD04094.1, 61 aa)
- RPL40A, Ribosomal protein L40E (COG1552): JSW73_00445 (UCD04105.1, 57 aa)
- RPL42A, Ribosomal protein L44E (COG1631): JSW73_02080 (UCD04403.1, 97 aa)
- RPS3A, Ribosomal protein S3AE (COG1890): JSW73_00085 (UCD04037.1, 186 aa)
- RPS4A, Ribosomal protein S4E (COG1471): JSW73_01330 (UCD04263.1, 228 aa)
- RPS6A, Ribosomal protein S6E (S10) (COG2125): JSW73_03115 (UCD03501.1, 187 aa)
- RPS8A, Ribosomal protein S8E (COG2007): JSW73_00375 (UCD04093.1, 125 aa)
- RPS17A, Ribosomal protein S17E (COG1383): JSW73_03285 (UCD03535.1, 62 aa)
- RPS19A, Ribosomal protein S19E (S16A) (COG2238): JSW73_02425 (UCD04465.1, 200 aa)
- RPS24A, Ribosomal protein S24E (COG2004): JSW73_02855 (UCD04546.1, 150 aa)
- RPS27ae, Ribosomal protein S27AE (COG1998): JSW73_02860 (UCD04547.1, 57 aa)
- RPS27A, Ribosomal protein S27E (COG2051): JSW73_02075 (UCD04402.1, 59 aa)
- RPS28A, Ribosomal protein S28E/S33 (COG2053): JSW73_01650 (UCD04324.1, 108 aa)
Not found in this genome: RPL13 (COG4352), RPL15A (COG1632), RPL39 (COG2167), RPS25 (COG4901), RPS26B (COG4830), RPS30 (COG4919)
